Biotin--protein ligase (Holocarboxylase synthetase, Hlcs, UniProt D4AA38)

Organism: Rattus norvegicus

Reactions catalysed
Adenosine triphosphate + Biotin => Biotinyl-5'-AMP + Pyrophosphate
Biotinyl-5'-AMP => Biotin-Carboxyl Carrying Protein